A KEGG organism pathway
Organism: Tardiphaga robiniae (Prokaryotes > Bacteria > Alphaproteobacteria > Tardiphaga)
Derived from the reference map by orthology, which does not show that the pathway is active here.

Genes:
  HB776_18390: aspartate/glutamate racemase family protein [K01779; EC 5.1.1.13]

The pathway described above: Nonribosomal peptide structures - Tardiphaga robiniae
KEGG pathway trb01054
Class: Metabolism > Metabolism of terpenoids and polyketides
